Regulon: AA751G00002 targets
Species: Aethionema arabicum
Database: PlantRegMap
Method: promoter motif matches that lie in conserved elements or pass the FunTFBS conservation filter

Targets with a functional binding site (FunTFBS) (9):
AA96G00162, AA491G00002, AA31G00019, AA46G00046, AA34G00026, AA1G00012, AA40G00403, AA97G00034, AA363G00001

Targets with a motif in a conserved element (50):
AA87G00376, AA31G00216, AA30G00010, AA29G00162, AA10G00383, AA17G00027, AA295G00001, AA33G00195, AA32G00761, AA65G00047, AA3G00039, AA7G00086, AA44G00572, AA57G00182, AA53G00261, AA9G00104, AA32G00762, AA10G00388, AA53G00718, AA26G00244, AA36G00006, AA31G00447, AA53G00705, AA53G00719, AA13G00068,
AA10G00441, AA177G00001, AA61G00239, AA751G00002, AA18G00168, AA32G00763, AA31G00272, AA6G00215, AA53G01328, AA32G00241, AA32G00760, AA65G00127, AA1G00068, AA90G00051, AA53G00704, AA2G00212, AA29G00267, AA31G00633, AA61G00659, AA33G00002, AA96G00101, AA30G00011, AA18G00119, AA30G00255, AA3G00111
